DTTP biosynthesis in Eremomyces bilateralis CBS 781.70

Class: Pyrimidine metabolism. Proteins placed by automatic annotation (unreviewed entries).

Member: thymidylate synthase (EC 2.1.1.45). Genes: P152DRAFT_417862 (A0A6G1G1T6)
  dUMP + (6R)-5,10-methylene-5,6,7,8-tetrahydrofolate = 7,8-dihydrofolate + dTMP [RHEA:12104]
